L-tryptophan biosynthesis in Acidithiobacillus caldus SM-1

Class: Amino-acid biosynthesis. Proteins placed by automatic annotation (unreviewed entries).

Sub-pathway: L-tryptophan from chorismate
Step 1 of 5: anthranilate synthase (EC 4.1.3.27). Genes: trpE (Atc_0079, F9ZKV5)
  chorismate + L-glutamine = anthranilate + pyruvate + L-glutamate + H(+) [RHEA:21732]
Step 2 of 5: anthranilate phosphoribosyltransferase (EC 2.4.2.18). Genes: trpD (Atc_0081, F9ZKV8)
  N-(5-phospho-beta-D-ribosyl)anthranilate + diphosphate = 5-phospho-alpha-D-ribose 1-diphosphate + anthranilate [RHEA:11768]
Step 3 of 5: phosphoribosylanthranilate isomerase (EC 5.3.1.24). Genes: trpF (Atc_2173, F9ZS12)
  N-(5-phospho-beta-D-ribosyl)anthranilate = 1-(2-carboxyphenylamino)-1-deoxy-D-ribulose 5-phosphate [RHEA:21540]
Step 4 of 5: indole-3-glycerol-phosphate synthase (EC 4.1.1.48). Genes: trpC (Atc_0082, F9ZPC4)
  1-(2-carboxyphenylamino)-1-deoxy-D-ribulose 5-phosphate + H(+) = (1S,2R)-1-C-(indol-3-yl)glycerol 3-phosphate + CO2 + H2O [RHEA:23476]
Step 5 of 5: tryptophan synthase (EC 4.2.1.20). Genes: trpA (Atc_2171, F9ZS10), trpB (Atc_2172, F9ZS11)
  (1S,2R)-1-C-(indol-3-yl)glycerol 3-phosphate + L-serine = D-glyceraldehyde 3-phosphate + L-tryptophan + H2O [RHEA:10532]
